UMP biosynthesis via salvage pathway in Natronogracilivirga saccharolytica

Class: Pyrimidine metabolism. Proteins placed by automatic annotation (unreviewed entries).

Sub-pathway: UMP from uracil
Step 1 of 1: uracil phosphoribosyltransferase (EC 2.4.2.9). Genes: upp (NATSA_06675, A0A8J7RID1)
  UMP + diphosphate = 5-phospho-alpha-D-ribose 1-diphosphate + uracil [RHEA:13017]

Sub-pathway: UMP from uridine
Step 1 of 1: uridine/cytidine kinase (EC 2.7.1.48). Genes: udk (NATSA_13485, A0A8J7RPA2)
  cytidine + ATP = CMP + ADP + H(+) [RHEA:24674]
  uridine + ATP = UMP + ADP + H(+) [RHEA:16825]
